Flagellar assembly - Vallitalea guaymasensis
KEGG pathway vgu02040
Organism: Vallitalea guaymasensis (Prokaryotes > Bacteria > Clostridia > Vallitalea)
The steps and any description are KEGG's general ones. This genome's genes are matched to them by orthology.
Class: Cellular Processes > Cell motility

Genes:
fliE (HYG85_21920): flagellar hook-basal body complex protein FliE [K02408]
fliF (HYG85_21925): flagellar M-ring protein FliF [K02409]
fliG (HYG85_21930): flagellar motor switch protein FliG [K02410]
HYG85_21935: hypothetical protein [K02411]
fliI (HYG85_21940): flagellar protein export ATPase FliI [K02412; EC 7.4.2.8]
fliJ (HYG85_21945): flagellar export protein FliJ [K02413]
HYG85_21955: flagellar hook-length control protein FliK [K02414]
fliM (HYG85_21995): flagellar motor switch protein FliM [K02416]
fliY (HYG85_22000): flagellar motor switch phosphatase FliY [K02417]
HYG85_07245: hypothetical protein [K02418]
fliO (HYG85_22010): flagellar biosynthetic protein FliO [K02418]
fliP (HYG85_22015): flagellar type III secretion system pore protein FliP [K02419]
fliQ (HYG85_22020): flagellar biosynthesis protein FliQ [K02420]
fliR (HYG85_22025): flagellar type III secretion system protein FliR [K02421]
flhA (HYG85_22035): flagellar biosynthesis protein FlhA [K02400]
flhB (HYG85_22030): flagellar biosynthesis protein FlhB [K02401]
flgB (HYG85_21910): flagellar basal body rod protein FlgB [K02387]
flgC (HYG85_21915): flagellar basal body rod protein FlgC [K02388]
HYG85_21960: hypothetical protein [K02389]
HYG85_21970: flagellar hook protein FlgE [K02390]
HYG85_08740: flagellar hook-basal body protein [K02391]
flgG (HYG85_08735): flagellar basal-body rod protein FlgG [K02392]
HYG85_08730: rod-binding protein [K02395]
flgK (HYG85_08645): flagellar hook-associated protein FlgK [K02396]
flgK (HYG85_08650): flagellar hook-associated protein FlgK [K02396]
flgL (HYG85_08640): flagellar hook-associated protein FlgL [K02397]
HYG85_08620: flagellin [K02406]
HYG85_08625: flagellin [K02406]
HYG85_09760: hypothetical protein [K02406]
fliD (HYG85_08545): flagellar filament capping protein FliD [K02407]
fliS (HYG85_08540): flagellar export chaperone FliS [K02422]
HYG85_09755: flagellar protein FliS [K02422]
HYG85_21980: motility protein
HYG85_21985: OmpA family protein [K02557]
flgM (HYG85_08660): flagellar biosynthesis anti-sigma factor FlgM [K02398]
rpoD (HYG85_00750): RNA polymerase sigma factor RpoD [K03086]
rpoN (HYG85_07090): RNA polymerase factor sigma-54 [K03092]
HYG85_22085: FliA/WhiG family RNA polymerase sigma factor [K02405]
